# Solute transport > channels

Organism: Chenopodium quinoa
Source: MapMan bin assignment (MapMan store resource 546)

Solute transport > channels > MIP family (50):
aur62003217-ra aur62007405-ra aur62015496-ra aur62024977-ra aur62009297-ra aur62023236-ra aur62035953-ra aur62028020-ra aur62017080-ra aur62007404-ra aur62007094-ra aur62036616-ra aur62043390-ra aur62008039-ra aur62020704-ra aur62022163-ra aur62012222-ra aur62020989-ra aur62039803-ra aur62034418-ra aur62010112-ra aur62038181-ra aur62013107-ra aur62036418-ra aur62039641-ra
aur62009628-ra aur62037664-ra aur62036437-ra aur62017190-ra aur62041604-ra aur62023234-ra aur62004367-ra aur62022854-ra aur62023187-ra aur62041711-ra aur62002205-ra aur62018444-ra aur62040637-ra aur62001840-ra aur62027328-ra aur62010036-ra aur62019958-ra aur62038055-ra aur62022517-ra aur62023189-ra aur62040449-ra aur62042003-ra aur62010692-ra aur62013024-ra aur62022576-ra

Solute transport > channels > anion channel (SLAC) (14):
aur62032936-ra, aur62031453-ra, aur62035795-ra, aur62032937-ra, aur62012735-ra, aur62027562-ra, aur62021919-ra, aur62017353-ra, aur62017738-ra, aur62014443-ra, aur62036536-ra, aur62010542-ra, aur62034556-ra, aur62021079-ra

Solute transport > channels > anion channel (QUAC/ALMT) (20):
- aur62001549-ra
- aur62001550-ra
- aur62001551-ra
- aur62001753-ra
- aur62002899-ra
- aur62004522-ra
- aur62007242-ra
- aur62008269-ra
- aur62015952-ra
- aur62018758-ra
- aur62020019-ra
- aur62020232-ra
- aur62020233-ra
- aur62020234-ra
- aur62021159-ra
- aur62022733-ra
- aur62030743-ra
- aur62031029-ra
- aur62035254-ra
- aur62036381-ra

Solute transport > channels > copper cation channel (COPT) (7):
- aur62025257-ra
- aur62028262-ra
- aur62029441-ra
- aur62001720-ra
- aur62020064-ra
- aur62020059-ra
- aur62020063-ra

Solute transport > channels > magnesium cation transporter (MMgT) (2):
aur62004704-ra, aur62023620-ra

Solute transport > channels > calcium-dependent anion channel (Ca-ClC) (1):
aur62023905-ra

Solute transport > channels > MCU calcium uniporter complex (13):
aur62007647-ra aur62008020-ra aur62011233-ra aur62010420-ra aur62016817-ra aur62031560-ra aur62020000-ra aur62012436-ra aur62025587-ra aur62001371-ra aur62003203-ra aur62010419-ra aur62010401-ra

Solute transport > channels > fluoride anion export channel (FEX) (4):
aur62004716-ra, aur62023631-ra, aur62036406-ra, aur62036452-ra

Solute transport > channels > mechanosensitive ion channel (Piezo) (2):
aur62033688-ra, aur62036777-ra

Solute transport > channels > non-specific cation channel (PQL1) (4):
aur62003205-ra, aur62008024-ra, aur62037100-ra, aur62042362-ra

Solute transport > channels > VIC superfamily (72):
- aur62019355-ra
- aur62024867-ra
- aur62027581-ra
- aur62016037-ra
- aur62041221-ra
- aur62036414-ra
- aur62029229-ra
- aur62017368-ra
- aur62017082-ra
- aur62041838-ra
- aur62036413-ra
- aur62030682-ra
- aur62035777-ra
- aur62022777-ra
- aur62036440-ra
- aur62030681-ra
- aur62030205-ra
- aur62011693-ra
- aur62006134-ra
- aur62042717-ra
- aur62006783-ra
- aur62032993-ra
- aur62030989-ra
- aur62010647-ra
- aur62042279-ra
- aur62042218-ra
- aur62033691-ra
- aur62018137-ra
- aur62004479-ra
- aur62036319-ra
- aur62030680-ra
- aur62042592-ra
- aur62017606-ra
- aur62017084-ra
- aur62042559-ra
- aur62034077-ra
- aur62036441-ra
- aur62018142-ra
- aur62040285-ra
- aur62015146-ra
- aur62021824-ra
- aur62024868-ra
- aur62037711-ra
- aur62004478-ra
- aur62037748-ra
- aur62036779-ra
- aur62021243-ra
- aur62039778-ra
- aur62010527-ra
- aur62036439-ra
- aur62024552-ra
- aur62015593-ra
- aur62020292-ra
- aur62030683-ra
- aur62011066-ra
- aur62020294-ra
- aur62032344-ra
- aur62039727-ra
- aur62044372-ra
- aur62036412-ra
- aur62036415-ra
- aur62029304-ra
- aur62000438-ra
- aur62025047-ra
- aur62034475-ra
- aur62035778-ra
- aur62036279-ra
- aur62039976-ra
- aur62037356-ra
- aur62023474-ra
- aur62033444-ra
- aur62012835-ra

Solute transport > channels > CorA family (21):
aur62003096-ra, aur62003660-ra, aur62006325-ra, aur62007914-ra, aur62011670-ra, aur62011934-ra, aur62016493-ra, aur62017969-ra, aur62019715-ra, aur62023974-ra, aur62026364-ra, aur62027020-ra, aur62027083-ra, aur62027570-ra, aur62030861-ra, aur62030922-ra, aur62031772-ra, aur62032250-ra, aur62035789-ra, aur62037977-ra, aur62043745-ra

Solute transport > channels > AMT family (12):
aur62000634-ra aur62000635-ra aur62001658-ra aur62004789-ra aur62006987-ra aur62006988-ra aur62008822-ra aur62020119-ra aur62025419-ra aur62035356-ra aur62035890-ra aur62039048-ra

Solute transport > channels > mechanosensitive ion channel (MSL) (27):
- aur62012989-ra
- aur62009094-ra
- aur62022601-ra
- aur62009093-ra
- aur62009092-ra
- aur62016516-ra
- aur62027339-ra
- aur62013859-ra
- aur62020578-ra
- aur62003662-ra
- aur62044281-ra
- aur62025181-ra
- aur62044518-ra
- aur62010001-ra
- aur62011724-ra
- aur62028993-ra
- aur62019087-ra
- aur62031869-ra
- aur62014345-ra
- aur62007390-ra
- aur62019280-ra
- aur62012904-ra
- aur62025180-ra
- aur62004395-ra
- aur62020577-ra
- aur62018597-ra
- aur62017971-ra

Solute transport > channels > mechanosensitive cation channel (MCA) (4):
aur62013926-ra aur62003710-ra aur62018265-ra aur62018021-ra

Solute transport > channels > calcium-permeable channel (OSCA) (19):
aur62032844-ra, aur62030129-ra, aur62030130-ra, aur62026838-ra, aur62005851-ra, aur62039255-ra, aur62026416-ra, aur62037215-ra, aur62021909-ra, aur62026231-ra, aur62016234-ra, aur62034446-ra, aur62018114-ra, aur62007374-ra, aur62018614-ra, aur62012749-ra, aur62002674-ra, aur62039893-ra, aur62002675-ra

Solute transport > channels > chloride anion channel (VCCN) (2):
aur62004344-ra, aur62022550-ra

Solute transport > channels > ligand-gated cation channel (GLR) (28):
aur62003739-ra aur62005223-ra aur62005708-ra aur62007259-ra aur62010175-ra aur62013176-ra aur62014353-ra aur62016568-ra aur62016569-ra aur62018741-ra aur62019096-ra aur62020300-ra aur62024195-ra aur62025050-ra aur62027639-ra aur62027642-ra aur62028847-ra aur62035147-ra aur62035834-ra aur62035835-ra aur62035837-ra aur62035838-ra aur62037133-ra aur62037699-ra aur62037700-ra
aur62042587-ra aur62043526-ra aur62043527-ra

Identifier: 24.3
Parent bin: Solute transport
Child terms with annotated genes: Solute transport > channels > MIP family (50); Solute transport > channels > anion channel (SLAC) (14); Solute transport > channels > anion channel (QUAC/ALMT) (20); Solute transport > channels > copper cation channel (COPT) (7); Solute transport > channels > magnesium cation transporter (MMgT) (2); Solute transport > channels > calcium-dependent anion channel (Ca-ClC) (1); Solute transport > channels > MCU calcium uniporter complex (13); Solute transport > channels > fluoride anion export channel (FEX) (4); Solute transport > channels > mechanosensitive ion channel (Piezo) (2); Solute transport > channels > non-specific cation channel (PQL1) (4); Solute transport > channels > VIC superfamily (72); Solute transport > channels > CorA family (21); Solute transport > channels > AMT family (12); Solute transport > channels > mechanosensitive ion channel (MSL) (27); Solute transport > channels > mechanosensitive cation channel (MCA) (4); Solute transport > channels > calcium-permeable channel (OSCA) (19); Solute transport > channels > chloride anion channel (VCCN) (2); Solute transport > channels > ligand-gated cation channel (GLR) (28)
